Solute transport > carrier-mediated transport > MFS superfamily
Vanilla planifolia, MapMan bin assignment (PLAZA 5.0)

Identifier: 24.2.2
Parent bin: Solute transport > carrier-mediated transport
Child terms with annotated genes: Solute transport > carrier-mediated transport > MFS superfamily > SP family (39); Solute transport > carrier-mediated transport > MFS superfamily > nitrate transporter (NRT2) (1); Solute transport > carrier-mediated transport > MFS superfamily > N-acetylglucosamine transporter (NGT) (1); Solute transport > carrier-mediated transport > MFS superfamily > organic anion transporter (OATP) (2); Solute transport > carrier-mediated transport > MFS superfamily > iron-regulated metal cation transporter (FPN) (3); Solute transport > carrier-mediated transport > MFS superfamily > ATP:ADP antiporter (NTT) (1); Solute transport > carrier-mediated transport > MFS superfamily > molybdate anion transporter (MOT2) (4); Solute transport > carrier-mediated transport > MFS superfamily > anion transporter (Fabaceae-N70) (8); Solute transport > carrier-mediated transport > MFS superfamily > solute transporter (UNE2) (3); Solute transport > carrier-mediated transport > MFS superfamily > DHA-1 family (10); Solute transport > carrier-mediated transport > MFS superfamily > OCT family (12); Solute transport > carrier-mediated transport > MFS superfamily > sugar transporter (SUT/SUC) (10); Solute transport > carrier-mediated transport > MFS superfamily > small solute transporter (BT1) (11); Solute transport > carrier-mediated transport > MFS superfamily > phosphate transporter (PHT1) (9); Solute transport > carrier-mediated transport > MFS superfamily > phosphate transporter (PHT4) (8); Solute transport > carrier-mediated transport > MFS superfamily > organic phosphate/glycerol-3-phosphate permease (G3P) (4); Solute transport > carrier-mediated transport > MFS superfamily > anion transporter (NRT1/PTR) (71)

Solute transport > carrier-mediated transport > MFS superfamily > SP family (39):
HPP92_007282, HPP92_007913, HPP92_022549, HPP92_012358, HPP92_003342, HPP92_004150, HPP92_007881, HPP92_012359, HPP92_012706, HPP92_024490, HPP92_014703, HPP92_009673, HPP92_007894, HPP92_007879, HPP92_024893, HPP92_012605, HPP92_024165, HPP92_005587, HPP92_004166, HPP92_001806, HPP92_007910, HPP92_002214, HPP92_004795, HPP92_008538, HPP92_001346,
HPP92_017504, HPP92_013253, HPP92_008805, HPP92_010135, HPP92_022757, HPP92_014279, HPP92_007283, HPP92_006438, HPP92_005521, HPP92_010060, HPP92_007279, HPP92_013246, HPP92_026536, HPP92_007895

Solute transport > carrier-mediated transport > MFS superfamily > nitrate transporter (NRT2) (1):
HPP92_024709

Solute transport > carrier-mediated transport > MFS superfamily > N-acetylglucosamine transporter (NGT) (1):
HPP92_015066

Solute transport > carrier-mediated transport > MFS superfamily > organic anion transporter (OATP) (2):
HPP92_008569 HPP92_008570

Solute transport > carrier-mediated transport > MFS superfamily > iron-regulated metal cation transporter (FPN) (3):
HPP92_010606 HPP92_012007 HPP92_012012

Solute transport > carrier-mediated transport > MFS superfamily > ATP:ADP antiporter (NTT) (1):
HPP92_002798

Solute transport > carrier-mediated transport > MFS superfamily > molybdate anion transporter (MOT2) (4):
HPP92_002522, HPP92_001545, HPP92_020944, HPP92_008887

Solute transport > carrier-mediated transport > MFS superfamily > anion transporter (Fabaceae-N70) (8):
- HPP92_000825
- HPP92_008347
- HPP92_018093
- HPP92_019591
- HPP92_019742
- HPP92_023803
- HPP92_025264
- HPP92_025271

Solute transport > carrier-mediated transport > MFS superfamily > solute transporter (UNE2) (3):
HPP92_012534, HPP92_012531, HPP92_013088

Solute transport > carrier-mediated transport > MFS superfamily > DHA-1 family (10):
HPP92_008384, HPP92_008389, HPP92_008390, HPP92_014562, HPP92_014565, HPP92_014583, HPP92_018384, HPP92_019904, HPP92_022254, HPP92_022257

Solute transport > carrier-mediated transport > MFS superfamily > OCT family (12):
HPP92_004143, HPP92_004144, HPP92_010336, HPP92_011641, HPP92_012433, HPP92_012434, HPP92_015804, HPP92_016322, HPP92_016544, HPP92_017374, HPP92_017543, HPP92_017569

Solute transport > carrier-mediated transport > MFS superfamily > sugar transporter (SUT/SUC) (10):
HPP92_011239, HPP92_011260, HPP92_011345, HPP92_013073, HPP92_016803, HPP92_016821, HPP92_024968, HPP92_025717, HPP92_025759, HPP92_026851

Solute transport > carrier-mediated transport > MFS superfamily > small solute transporter (BT1) (11):
HPP92_016079, HPP92_003907, HPP92_010742, HPP92_027288, HPP92_010743, HPP92_020855, HPP92_017654, HPP92_017436, HPP92_020854, HPP92_017437, HPP92_008469

Solute transport > carrier-mediated transport > MFS superfamily > phosphate transporter (PHT1) (9):
HPP92_002429 HPP92_002418 HPP92_004973 HPP92_025346 HPP92_002430 HPP92_022624 HPP92_025981 HPP92_025348 HPP92_014809

Solute transport > carrier-mediated transport > MFS superfamily > phosphate transporter (PHT4) (8):
HPP92_014725, HPP92_018189, HPP92_018187, HPP92_018188, HPP92_022040, HPP92_021997, HPP92_000326, HPP92_022038

Solute transport > carrier-mediated transport > MFS superfamily > organic phosphate/glycerol-3-phosphate permease (G3P) (4):
HPP92_012736, HPP92_025602, HPP92_025642, HPP92_010440

Solute transport > carrier-mediated transport > MFS superfamily > anion transporter (NRT1/PTR) (71):
HPP92_000263 HPP92_000264 HPP92_000265 HPP92_000266 HPP92_000267 HPP92_000752 HPP92_002737 HPP92_003307 HPP92_003339 HPP92_003340 HPP92_003705 HPP92_004202 HPP92_004492 HPP92_004498 HPP92_004641 HPP92_004642 HPP92_004643 HPP92_004644 HPP92_004964 HPP92_006424 HPP92_006848 HPP92_007935 HPP92_008539 HPP92_008540 HPP92_008541
HPP92_008542 HPP92_009860 HPP92_011256 HPP92_011514 HPP92_011517 HPP92_011564 HPP92_011568 HPP92_011936 HPP92_011937 HPP92_011956 HPP92_012487 HPP92_012488 HPP92_012627 HPP92_012983 HPP92_012984 HPP92_012985 HPP92_014836 HPP92_014837 HPP92_015314 HPP92_017059 HPP92_017788 HPP92_017810 HPP92_018191 HPP92_018225 HPP92_018828
HPP92_019211 HPP92_019225 HPP92_019474 HPP92_019478 HPP92_019605 HPP92_019738 HPP92_019740 HPP92_021815 HPP92_021816 HPP92_022979 HPP92_023484 HPP92_024363 HPP92_024970 HPP92_024971 HPP92_024972 HPP92_024973 HPP92_024974 HPP92_024975 HPP92_024976 HPP92_027999 HPP92_028139
